Protein biosynthesis > cytosolic ribosome > large subunit (LSU) > LSU processome component > NOG1 regulatory GTPase
Cyanidioschyzon merolae, MapMan bin assignment (Mercator4 X4, Ensembl Plants 39)

Identifier: 17.1.1.2.2
Parent bin: Protein biosynthesis > cytosolic ribosome > large subunit (LSU) > LSU processome component

Genes assigned to this bin (1):
- CYME_CMB146C (probable nucleolar GTP-binding protein Nog1)
